Organism: Triticum dicoccoides
Source: MapMan bin assignment (PLAZA 5.0)

Asparagine (18):
- LOC119271160 (asparagine synthetase [glutamine-hydrolyzing]-like)
- LOC119284561 (omega-amidase, chloroplastic-like)
- LOC119285399 (asparagine synthetase [glutamine-hydrolyzing] 1-like)
- LOC119290620 (asparagine synthetase [glutamine-hydrolyzing] 1)
- LOC119291141 (asparagine synthetase [glutamine-hydrolyzing] 2-like)
- LOC119291616 (omega-amidase, chloroplastic-like)
- LOC119333254 (serine--glyoxylate aminotransferase)
- LOC119338420 (serine--glyoxylate aminotransferase-like)
- LOC119349445 (asparagine synthetase [glutamine-hydrolyzing] 2-like)
- LOC119349724 (asparagine synthetase [glutamine-hydrolyzing] 2)
- LOC119356820 (probable isoaspartyl peptidase/L-asparaginase 2)
- LOC119356822 (probable isoaspartyl peptidase/L-asparaginase 2)
- TRIDC1AG062090
- TRIDC2BG077640
- TRIDC3AG008010
- TRIDC5BG026790
- TRIDC7AG020620
- TRIDC7BG010650

Acids (101):
LOC119367037, LOC119306786, TRIDC4AG022470, TRIDC5BG010410, TRIDC5AG012790, TRIDC7BG029240, TRIDC4AG050920, TRIDC2BG033480, TRIDC3BG013800, TRIDC5BG062080, TRIDC2AG057600, TRIDC5BG014600, LOC119336475, TRIDC2BG071850, LOC119307137, TRIDC3AG067260, LOC119284317, TRIDC1BG063400, LOC119349654, LOC119315685, LOC119294549, TRIDC2AG006450, TRIDC2AG029680, LOC119284963, TRIDC6BG040330,
LOC119318699, TRIDC3AG010160, TRIDC3BG051520, LOC119293025, TRIDC5BG067140, TRIDC7AG003030, LOC119301233, LOC119285889, TRIDC6BG050120, LOC119291173, TRIDC6BG070930, TRIDC4AG003810, LOC119274910, LOC119285103, LOC119299229, LOC119298863, LOC119295371, TRIDC4AG032460, TRIDC5BG017190, LOC119356096, TRIDC5BG079940, TRIDC4BG012090, TRIDC2BG077850, LOC119356832, TRIDC4AG036360,
TRIDC1BG036900, TRIDC6BG021910, TRIDC6AG016210, LOC119328000, TRIDC4AG037420, TRIDC1AG055310, TRIDC1AG001430, TRIDC7BG006090, LOC119285012, LOC119278259, LOC119270192, LOC119366928, LOC119367040, LOC119349349, LOC119287143, LOC119304243, TRIDC1AG054690, LOC119292152, TRIDC4AG037510, TRIDC3AG045400, TRIDC4AG067580, TRIDC2AG059160, TRIDC6AG043980, LOC119308766, LOC119338344,
TRIDC4BG041580, TRIDC4AG037380, TRIDC2AG066720, TRIDC5AG057970, TRIDC3BG070580, TRIDC2BG060430, LOC119325448, TRIDC3BG043980, TRIDC6AG033810, TRIDC7AG037140, LOC119271774, TRIDC6BG051840, TRIDC3AG038850, TRIDC6AG061530, TRIDC4BG039900, LOC119327467, LOC119366266, TRIDC7AG016720, TRIDC2AG075890, TRIDC4BG047970, TRIDC2BG061950, TRIDC6AG031990, TRIDC4BG013400, LOC119300312, TRIDC3BG076090,
TRIDC4BG029840

MapMan bin: Amino acid metabolism > biosynthesis > aspartate family
Identifier: 4.1.2
Parent bin: Amino acid metabolism > biosynthesis
Child terms with annotated genes: Amino acid metabolism > biosynthesis > aspartate family > asparagine (18); Amino acid metabolism > biosynthesis > aspartate family > aspartate-derived amino acids (101)
